# DDR1
Organism: Macaca mulatta

Ligands in cell-cell communication lists:
C1QA: listed by ConnectomeDB2025; inferred from the human pair; PMID 29559654
COL1A1: listed by ConnectomeDB2025; inferred from the human pair; PMID 16440311, 9659899, 9659900
COL1A2: listed by ConnectomeDB2025; inferred from the human pair; PMID 16440311, 9659899, 9659900
COL2A1: listed by ConnectomeDB2025; inferred from the human pair; PMID 9659900
COL3A1: listed by ConnectomeDB2025; inferred from the human pair; PMID 9659900
COL4A1: listed by ConnectomeDB2025; inferred from the human pair; PMID 9659900
COL4A2: listed by ConnectomeDB2025; inferred from the human pair; PMID 9659900
COL4A3: listed by ConnectomeDB2025; inferred from the human pair; PMID 9659900
COL4A4: listed by ConnectomeDB2025; inferred from the human pair; PMID 9659900
COL4A5: listed by ConnectomeDB2025; inferred from the human pair; PMID 9659900
COL4A6: listed by ConnectomeDB2025; inferred from the human pair; PMID 9659900
COL5A1: listed by ConnectomeDB2025; inferred from the human pair; PMID 9659900
COL5A2: listed by ConnectomeDB2025; inferred from the human pair; PMID 9659900
COL5A3: listed by ConnectomeDB2025; inferred from the human pair; PMID 9659900